phosphatidylcholine biosynthesis I in Chordaria linearis
Subsystem of 16bestgem Chordaria linearis, a genome-scale metabolic model of Chordaria linearis. It holds 3 reactions and 10 genes.

1. choline kinase (CHOLINE-KINASE-RXN)
   choline + ATP → H+ + phosphocholine + ADP  (cytosol)
   Genes: (C_linearis_contig11_1221_1) or (C_linearis_contig61_13443_1) or (C_linearis_contig57_12652_1) or (C_linearis_contig59_12853_1)

2. CTP:choline-phosphate cytidylyltransferase (2.7.7.15-RXN)
   CTP + phosphocholine + H+ → CDP-choline + diphosphate  (cytosol)
   Genes: (C_linearis_contig61_13363_1) or (C_linearis_contig19_4639_1)

3. diacylglycerol cholinephosphotransferase (RXN-5781)
   a 1,2-diacyl-sn-glycerol + CDP-choline ⇌ a phosphatidylcholine + CMP + H+  (cytosol)
   Genes: (C_linearis_contig8_15514_1) or (C_linearis_contig91_16841_1) or (C_linearis_contig20_5107_1) or (C_linearis_contig43_10618_1)

Genes: C_linearis_contig61_13363_1, C_linearis_contig19_4639_1, C_linearis_contig11_1221_1, C_linearis_contig61_13443_1, C_linearis_contig57_12652_1, C_linearis_contig59_12853_1, C_linearis_contig8_15514_1, C_linearis_contig91_16841_1, C_linearis_contig20_5107_1, C_linearis_contig43_10618_1